Cytoskeleton organisation > actin and tubulin folding > post-CCT Tubulin folding pathway > tubulin folding cofactor (ARL2)
Lotus japonicus, MapMan bin assignment (MapMan store resource 543)

Identifier: 20.3.3.2
Parent bin: Cytoskeleton organisation > actin and tubulin folding > post-CCT Tubulin folding pathway

Genes assigned to this bin (3):
- lotjagi1g1v0416800
- lotjagi3g1v0318600
- lotjagi4g1v0117600
